Organism: Actinidia chinensis
Source: MapMan bin assignment (PLAZA 5.0)

EIF1 assembly factor activity (9):
Actinidia00117, Actinidia10095, Actinidia05533, Actinidia05056, Actinidia02810, Actinidia11839, Actinidia09922, Actinidia30514, Actinidia05094

EIF2 Met-tRNA binding factor activity (26):
Actinidia30923, Actinidia17618, Actinidia03285, Actinidia16258, Actinidia00662, Actinidia23834, Actinidia26290, Actinidia23044, Actinidia11303, Actinidia00007, Actinidia03822, Actinidia29024, Actinidia03821, Actinidia34500, Actinidia39916, Actinidia22187, Actinidia11498, Actinidia04711, Actinidia19460, Actinidia36354, Actinidia14292, Actinidia35073, Actinidia00970, Actinidia06816, Actinidia06848,
Actinidia06802

EIF3 binding (27):
Actinidia26257, Actinidia34431, Actinidia32962, Actinidia17593, Actinidia17671, Actinidia29380, Actinidia35924, Actinidia25725, Actinidia02914, Actinidia33960, Actinidia21508, Actinidia01599, Actinidia05643, Actinidia04538, Actinidia28791, Actinidia31228, Actinidia26494, Actinidia29683, Actinidia30258, Actinidia17178, Actinidia17296, Actinidia13922, Actinidia21606, Actinidia16555, Actinidia11286,
Actinidia13314, Actinidia39617

MapMan bin: Protein biosynthesis > translation initiation > Pre-Initiation Complex (PIC) module
Identifier: 17.4.1
Parent bin: Protein biosynthesis > translation initiation
Child terms with annotated genes: Protein biosynthesis > translation initiation > Pre-Initiation Complex (PIC) module > eIF1 PIC assembly factor activity (9); Protein biosynthesis > translation initiation > Pre-Initiation Complex (PIC) module > eIF2 Met-tRNA binding factor activity (26); Protein biosynthesis > translation initiation > Pre-Initiation Complex (PIC) module > eIF3 mRNA-to-PIC binding complex (27)
